# Lipoic acid metabolism - Minwuia sp. contig_746
KEGG pathway minw00785
Organism: Minwuia sp. contig_746 (Prokaryotes > Bacteria > Alphaproteobacteria > Minwuia)
Derived from the reference map by orthology, which does not show that the pathway is active here.
Only part of this genome's gene assignments is listed here.
Class: Metabolism > Metabolism of cofactors and vitamins

[Glycine cleavage system (module M00621, partly present)]
1. Glycine + Lipoylprotein <=> [Protein]-S8-aminomethyldihydrolipoyllysine + CO2 (R03425, EC 1.4.4.2). Catalysed by glycine cleavage system P protein (glycine dehydrogenase) subunit 1: gcvPA (ACMVY4_02870).
2. [Protein]-S8-aminomethyldihydrolipoyllysine + Tetrahydrofolate <=> Dihydrolipoylprotein + 5,10-Methylenetetrahydrofolate + Ammonia (R04125, EC 2.1.2.10). Catalysed by glycine cleavage system T protein (aminomethyltransferase): gcvT (ACMVY4_02880).
3. Dihydrolipoylprotein <=> Lipoylprotein. Dihydrolipoylprotein + NAD+ <=> Lipoylprotein + NADH + H+ (R03815, EC 1.8.1.4). Catalysed by dihydrolipoyl dehydrogenase: lpdA (ACMVY4_04360), lpdA (ACMVY4_17710).
4. From the substrate of step 2: Glycine + Tetrahydrofolate => Ammonia + 5,10-Methylenetetrahydrofolate. Glycine + Tetrahydrofolate + NAD+ <=> 5,10-Methylenetetrahydrofolate + Ammonia + CO2 + NADH + H+ (R01221, EC 1.4.1.27). Catalysed by glycine cleavage system P protein (glycine dehydrogenase) subunit 1: gcvPA; dihydrolipoyl dehydrogenase: lpdA; glycine cleavage system T protein (aminomethyltransferase): gcvT; glycine cleavage system H protein: gcvH (ACMVY4_02875).

[Lipoic acid biosynthesis, plants and bacteria, octanoyl-ACP => dihydrolipoyl-E2/H (module M00881, partly present)]
1. Octanoyl-[acp] => [Lipoyl-carrier protein E2]-N6-octanoyl-L-lysine. Reaction R12427.
2. [Lipoyl-carrier protein E2]-N6-octanoyl-L-lysine => Enzyme N6-(dihydrolipoyl)lysine. [Lipoyl-carrier protein E2]-N6-octanoyl-L-lysine + [Fe-S] cluster scaffold protein carrying a [4Fe-4S]2+ cluster + 2 S-Adenosyl-L-methionine + 2 Reduced [2Fe-2S] ferredoxin + 8 H+ <=> Enzyme N6-(dihydrolipoyl)lysine + [Fe-S] cluster scaffold protein + 2 Hydrogen sulfide + 4 Fe2+ + 2 L-Methionine + 2 5'-Deoxyadenosine + 2 Oxidized [2Fe-2S] ferredoxin (R12423, EC 2.8.1.8). Catalysed by lipoyl synthase: lipA (ACMVY4_17705).
3. From the substrate of step 1: Octanoyl-[acp] => [Glycine cleavage system H]-N6-octanoyl-L-lysine. Reaction R12428.
4. [Glycine cleavage system H]-N6-octanoyl-L-lysine => Dihydrolipoylprotein. [Glycine cleavage system H]-N6-octanoyl-L-lysine + [Fe-S] cluster scaffold protein carrying a [4Fe-4S]2+ cluster + 2 S-Adenosyl-L-methionine + 2 Reduced [2Fe-2S] ferredoxin + 8 H+ <=> Dihydrolipoylprotein + [Fe-S] cluster scaffold protein + 2 Hydrogen sulfide + 4 Fe2+ + 2 L-Methionine + 2 5'-Deoxyadenosine + 2 Oxidized [2Fe-2S] ferredoxin (R12424, EC 2.8.1.8). Catalysed by lipoyl synthase: lipA.

[Further reactions]
* Pyruvate + Thiamin diphosphate => 2-(alpha-Hydroxyethyl)thiamine diphosphate. Pyruvate + Thiamin diphosphate <=> 2-(alpha-Hydroxyethyl)thiamine diphosphate + CO2 (R00014, EC 1.2.4.1). Catalysed by pyruvate dehydrogenase E1 component subunit alpha: pdhA (ACMVY4_17725).
* 2-(alpha-Hydroxyethyl)thiamine diphosphate + Enzyme N6-(lipoyl)lysine <=> [Dihydrolipoyllysine-residue acetyltransferase] S-acetyldihydrolipoyllysine + Thiamin diphosphate (R03270, EC 1.2.4.1). Catalysed by pyruvate dehydrogenase E1 component subunit alpha: pdhA.
* Enzyme N6-(dihydrolipoyl)lysine <=> Enzyme N6-(lipoyl)lysine. Enzyme N6-(dihydrolipoyl)lysine + NAD+ <=> Enzyme N6-(lipoyl)lysine + NADH + H+ (R07618, EC 1.8.1.4). Catalysed by dihydrolipoyl dehydrogenase: lpdA.
